Organism: Brevefilum fermentans, genome GCF_900184705.1 (Chloroflexota); 1 of 6 orthologous groups of one pathway present.

- RnfB, Na+-translocating ferredoxin:NAD+ oxidoreductase RNF, RnfB subunit (COG2878; EC 7.2.1.2): CFX1CAM_RS05940 (WP_087862139.1, 594 aa)
  2 reduced [2Fe-2S]-[ferredoxin] + Na(+)(in) + NAD(+) + H(+) = 2 oxidized [2Fe-2S]-[ferredoxin] + Na(+)(out) + NADH
Not found in this genome: RnfA (COG4657), RnfC (COG4656), RnfD (COG4658), RnfE (COG4660), RnfG (COG4659)

Pathway or system: Na+-translocating Fd:NADH oxidoreductase.
